Organism: Mus musculus (translated from human by orthology)

Regulation collected from pathway and interaction resources:
1. Casp1 (Caspase-1) activates [this gene product] [HINT, KEGG; PMID 32109412, 34296442]
2. Casp4 (Caspase-4) activates [this gene product] [HINT, KEGG, SIGNOR; PMID 26375003, 32109412]
3. Signalling regulators without a cited paper, each activates [this gene product]: Ces2c, Ces2e, Ces2h [KEGG]
4. Cleavage at Asp276 by Casp4 [SIGNOR; PMID 26375003]; Casp1 [SIGNOR; PMID 26375003]
5. Binding partners, no direction known: Kctd6 [HuRI, IntAct; PMID 25416956, 31515488, 32296183]

Target: Gsdmd
Identifier: Q9D8T2
Protein name: Gasdermin-D